Organism: Cedecea lapagei. Proteins placed by automatic annotation (unreviewed entries).

Sub-pathway: L-ornithine from N(2)-acetyl-L-ornithine (linear)
Step 1 of 1: acetylornithine deacetylase (EC 3.5.1.16). Genes: argE_2 (NCTC11466_04480, A0A3S4MIW1)
  N(2)-acetyl-L-ornithine + H2O = L-ornithine + acetate [RHEA:15941]

Sub-pathway: N(2)-acetyl-L-ornithine from L-glutamate
Step 1 of 4: amino-acid N-acetyltransferase (EC 2.3.1.1). Genes: argA (NCTC11466_00692, A0A447UXY1)
  L-glutamate + acetyl-CoA = N-acetyl-L-glutamate + CoA + H(+) [RHEA:24292]
Step 2 of 4: acetylglutamate kinase (EC 2.7.2.8). Genes: argB (NCTC11466_04478, A0A3S4IHD0)
  N-acetyl-L-glutamate + ATP = N-acetyl-L-glutamyl 5-phosphate + ADP [RHEA:14629]
Step 3 of 4: N-acetyl-gamma-glutamyl-phosphate reductase (EC 1.2.1.38). Genes: argC (NCTC11466_04479, A0A3S4JEY7)
  N-acetyl-L-glutamate 5-semialdehyde + phosphate + NADP(+) = N-acetyl-L-glutamyl 5-phosphate + NADPH + H(+) [RHEA:21588]
Step 4 of 4: acetylornithine transaminase (EC 2.6.1.11); succinyldiaminopimelate transaminase (EC 2.6.1.17). Genes: argD (NCTC11466_00199, A0A3S5DPF5), astC (NCTC11466_02672, A0A447V3C9)
  N(2)-acetyl-L-ornithine + 2-oxoglutarate = N-acetyl-L-glutamate 5-semialdehyde + L-glutamate [RHEA:18049]
  N-succinyl-(2S,6S)-2,6-diaminopimelate + 2-oxoglutarate = (S)-2-succinylamino-6-oxoheptanedioate + L-glutamate [RHEA:11960]

Sub-pathway: carbamoyl phosphate from bicarbonate
Step 1 of 1: carbamoyl-phosphate synthase (glutamine-hydrolyzing) (EC 6.3.5.5). Genes: carA (NCTC11466_03876, A0A447V6S5)
  hydrogencarbonate + L-glutamine + 2 ATP + H2O = carbamoyl phosphate + L-glutamate + 2 ADP + phosphate + 2 H(+) [RHEA:18633]
  L-glutamine + H2O = L-glutamate + NH4(+) [RHEA:15889]
Step 1 of 1: carbamoyl-phosphate synthase (glutamine-hydrolyzing) (EC 6.3.5.5); carbamoyl-phosphate synthase (ammonia) (EC 6.3.4.16). Genes: carB (NCTC11466_03875, A0A3S4IKF8)
  hydrogencarbonate + L-glutamine + 2 ATP + H2O = carbamoyl phosphate + L-glutamate + 2 ADP + phosphate + 2 H(+) [RHEA:18633]
  hydrogencarbonate + NH4(+) + 2 ATP = carbamoyl phosphate + 2 ADP + phosphate + 2 H(+) [RHEA:18029]

Sub-pathway: L-arginine from L-ornithine and carbamoyl phosphate
Step 2 of 3: argininosuccinate synthase (EC 6.3.4.5). Genes: argG (NCTC11466_04477, A0A3S4KX98)
  L-citrulline + L-aspartate + ATP = 2-(N(omega)-L-arginino)succinate + AMP + diphosphate + H(+) [RHEA:10932]
Step 3 of 3: argininosuccinate lyase (EC 4.3.2.1). Genes: argH (NCTC11466_04476, A0A447V8D8)
  2-(N(omega)-L-arginino)succinate = fumarate + L-arginine [RHEA:24020]

Not placed at a step:
Other members. Genes: argR_1 (NCTC11466_00309, A0A3S4J8Z7), argR_2 (NCTC11466_00400, A0A3S4JWL2)

Pathway: L-arginine biosynthesis (amino-acid biosynthesis) in Cedecea lapagei.
